Pathway: Peptidoglycan biosynthesis - Streptomyces koyangensis
KEGG pathway sky00550
Organism: Streptomyces koyangensis (Prokaryotes > Bacteria > Actinomycetota > Streptomyces)
Genes are placed on KEGG's reference pathway by orthology. The organism may not use every step.
Class: Metabolism > Glycan biosynthesis and metabolism

## Reactions
- UDP-N-acetyl-alpha-D-glucosamine => UDP-N-acetyl-3-(1-carboxyvinyl)-D-glucosamine. Phosphoenolpyruvate + UDP-N-acetyl-alpha-D-glucosamine <=> UDP-N-acetyl-3-(1-carboxyvinyl)-D-glucosamine + Orthophosphate (R00660, EC 2.5.1.7). Catalysed by UDP-N-acetylglucosamine 1-carboxyvinyltransferase: D0C37_05370, murA (D0C37_10950).
- UDP-N-acetyl-3-(1-carboxyvinyl)-D-glucosamine => UDP-N-acetylmuramate. UDP-N-acetylmuramate + NAD+ <=> UDP-N-acetyl-3-(1-carboxyvinyl)-D-glucosamine + NADH + H+ (R03191, EC 1.3.1.98). Catalysed by UDP-N-acetylmuramate dehydrogenase: D0C37_20120.
- UDP-N-acetylmuramate => UDP-N-acetylmuramoyl-L-alanine. ATP + UDP-N-acetylmuramate + L-Alanine <=> ADP + Orthophosphate + UDP-N-acetylmuramoyl-L-alanine (R03193, EC 6.3.2.8). Catalysed by UDP-N-acetylmuramate--alanine ligase: D0C37_05085.
- UDP-N-acetylmuramoyl-L-alanine => UDP-N-acetylmuramoyl-L-alanyl-D-glutamate. ATP + UDP-N-acetylmuramoyl-L-alanine + D-Glutamate <=> ADP + Orthophosphate + UDP-N-acetylmuramoyl-L-alanyl-D-glutamate (R02783, EC 6.3.2.9). Catalysed by UDP-N-acetylmuramoylalanine--D-glutamate ligase: D0C37_25850.
- UDP-N-acetylmuramoyl-L-alanyl-gamma-D-glutamyl-L-lysine + D-Alanyl-D-alanine => UDPMurNAc(oyl-L-Ala-D-gamma-Glu-L-Lys-D-Ala-D-Ala). ATP + UDP-N-acetylmuramoyl-L-alanyl-gamma-D-glutamyl-L-lysine + D-Alanyl-D-alanine <=> ADP + Orthophosphate + UDPMurNAc(oyl-L-Ala-D-gamma-Glu-L-Lys-D-Ala-D-Ala) (R04573, EC 6.3.2.10). Catalysed by UDP-N-acetylmuramoyl-tripeptide--D-alanyl-D-alanine ligase: D0C37_00995, murF (D0C37_25840).
- UDPMurNAc(oyl-L-Ala-D-gamma-Glu-L-Lys-D-Ala-D-Ala) + di-trans,poly-cis-Undecaprenyl phosphate => MurAc(oyl-L-Ala-D-gamma-Glu-L-Lys-D-Ala-D-Ala)-diphospho-undecaprenol. UDPMurNAc(oyl-L-Ala-D-gamma-Glu-L-Lys-D-Ala-D-Ala) + di-trans,poly-cis-Undecaprenyl phosphate <=> UMP + MurAc(oyl-L-Ala-D-gamma-Glu-L-Lys-D-Ala-D-Ala)-diphospho-undecaprenol (R05629, EC 2.7.8.13). Catalysed by phospho-N-acetylmuramoyl-pentapeptide-transferase: D0C37_25845.
- MurAc(oyl-L-Ala-D-gamma-Glu-L-Lys-D-Ala-D-Ala)-diphospho-undecaprenol => Undecaprenyl-diphospho-N-acetylmuramoyl-(N-acetylglucosamine)-L-alanyl-gamma-D-glutamyl-L-lysyl-D-alanyl-D-alanine. MurAc(oyl-L-Ala-D-gamma-Glu-L-Lys-D-Ala-D-Ala)-diphospho-undecaprenol + UDP-N-acetyl-alpha-D-glucosamine <=> Undecaprenyl-diphospho-N-acetylmuramoyl-(N-acetylglucosamine)-L-alanyl-gamma-D-glutamyl-L-lysyl-D-alanyl-D-alanine + UDP (R05662, EC 2.4.1.227). Catalysed by UDP-N-acetylglucosamine--N-acetylmuramyl-(pentapeptide) pyrophosphoryl-undecaprenol N-acetylglucosamine transferase: murG (D0C37_25860).
- Undecaprenyl-diphospho-N-acetylmuramoyl-(N-acetylglucosamine)-L-alanyl-gamma-D-glutamyl-L-lysyl-D-alanyl-D-alanine => Undecaprenyl-diphospho-N-acetylmuramoyl-(N-acetylglucosamine)-L-alanyl-D-isoglutaminyl-L-lysyl-D-alanyl-D-alanine. ATP + Undecaprenyl-diphospho-N-acetylmuramoyl-(N-acetylglucosamine)-L-alanyl-gamma-D-glutamyl-L-lysyl-D-alanyl-D-alanine + Ammonia <=> ADP + Orthophosphate + Undecaprenyl-diphospho-N-acetylmuramoyl-(N-acetylglucosamine)-L-alanyl-D-isoglutaminyl-L-lysyl-D-alanyl-D-alanine (R05030, EC 6.3.5.13). Catalysed by lipid II isoglutaminyl synthase (glutamine-hydrolysing): D0C37_30020; lipid II isoglutaminyl synthase (glutamine-hydrolysing): D0C37_30025.
- UDP-N-acetylmuramoyl-L-alanyl-D-glutamate => UDP-N-acetylmuramoyl-L-alanyl-gamma-D-glutamyl-meso-2,6-diaminopimelate. ATP + UDP-N-acetylmuramoyl-L-alanyl-D-glutamate + meso-2,6-Diaminoheptanedioate <=> ADP + Orthophosphate + UDP-N-acetylmuramoyl-L-alanyl-gamma-D-glutamyl-meso-2,6-diaminopimelate (R02788, EC 6.3.2.13). Catalysed by UDP-N-acetylmuramoyl-L-alanyl-D-glutamate--2,6-diaminopimelate ligase: D0C37_25835.
- UDP-N-acetylmuramoyl-L-alanyl-gamma-D-glutamyl-meso-2,6-diaminopimelate + D-Alanyl-D-alanine => UDP-N-acetylmuramoyl-L-alanyl-D-glutamyl-6-carboxy-L-lysyl-D-alanyl-D-alanine. ATP + UDP-N-acetylmuramoyl-L-alanyl-gamma-D-glutamyl-meso-2,6-diaminopimelate + D-Alanyl-D-alanine <=> ADP + Orthophosphate + UDP-N-acetylmuramoyl-L-alanyl-D-glutamyl-6-carboxy-L-lysyl-D-alanyl-D-alanine (R04617, EC 6.3.2.10). Catalysed by UDP-N-acetylmuramoyl-tripeptide--D-alanyl-D-alanine ligase: D0C37_00995, murF.
- UDP-N-acetylmuramoyl-L-alanyl-D-glutamyl-6-carboxy-L-lysyl-D-alanyl-D-alanine + di-trans,poly-cis-Undecaprenyl phosphate => Undecaprenyl-diphospho-N-acetylmuramoyl-L-alanyl-D-glutamyl-meso-2,6-diaminopimeloyl-D-alanyl-D-alanine. UDP-N-acetylmuramoyl-L-alanyl-D-glutamyl-6-carboxy-L-lysyl-D-alanyl-D-alanine + di-trans,poly-cis-Undecaprenyl phosphate <=> UMP + Undecaprenyl-diphospho-N-acetylmuramoyl-L-alanyl-D-glutamyl-meso-2,6-diaminopimeloyl-D-alanyl-D-alanine (R05630, EC 2.7.8.13). Catalysed by phospho-N-acetylmuramoyl-pentapeptide-transferase: D0C37_25845.
- Undecaprenyl-diphospho-N-acetylmuramoyl-L-alanyl-D-glutamyl-meso-2,6-diaminopimeloyl-D-alanyl-D-alanine => Undecaprenyl-diphospho-N-acetylmuramoyl-(N-acetylglucosamine)-L-alanyl-D-glutamyl-meso-2,6-diaminopimeloyl-D-alanyl-D-alanine. Undecaprenyl-diphospho-N-acetylmuramoyl-L-alanyl-D-glutamyl-meso-2,6-diaminopimeloyl-D-alanyl-D-alanine + UDP-N-acetyl-alpha-D-glucosamine <=> Undecaprenyl-diphospho-N-acetylmuramoyl-(N-acetylglucosamine)-L-alanyl-D-glutamyl-meso-2,6-diaminopimeloyl-D-alanyl-D-alanine + UDP (R05032, EC 2.4.1.227). Catalysed by UDP-N-acetylglucosamine--N-acetylmuramyl-(pentapeptide) pyrophosphoryl-undecaprenol N-acetylglucosamine transferase: murG.
- UDP-N-acetyl-3-(1-carboxyvinyl)-D-glucosamine => UDP-N-acetylmuramate. UDP-N-acetylmuramate + NADP+ <=> UDP-N-acetyl-3-(1-carboxyvinyl)-D-glucosamine + NADPH + H+ (R03192, EC 1.3.1.98). Catalysed by UDP-N-acetylmuramate dehydrogenase: D0C37_20120.
- D-Alanine <=> D-Alanyl-D-alanine. ATP + 2 D-Alanine <=> ADP + Orthophosphate + D-Alanyl-D-alanine (R01150, EC 6.3.2.4). Catalysed by D-alanine-D-alanine ligase: D0C37_07810.
- trans,trans-Farnesyl diphosphate => di-trans,poly-cis-Undecaprenyl diphosphate. trans,trans-Farnesyl diphosphate + 8 Isopentenyl diphosphate <=> di-trans,poly-cis-Undecaprenyl diphosphate + 8 Diphosphate (R06447, EC 2.5.1.31). Catalysed by undecaprenyl diphosphate synthase: D0C37_23795.
- di-trans,poly-cis-Undecaprenyl diphosphate => di-trans,poly-cis-Undecaprenyl phosphate. di-trans,poly-cis-Undecaprenyl diphosphate + H2O <=> di-trans,poly-cis-Undecaprenyl phosphate + Orthophosphate (R05627, EC 3.6.1.27). Catalysed by undecaprenyl-diphosphatase: D0C37_29595; undecaprenyl-diphosphatase: D0C37_15225.

## Other genes on the map
- D0C37_22270: penicillin-binding protein [K05366; EC 2.4.99.28, 3.4.16.4]
- D0C37_09200: FtsW/RodA/SpoVE family cell cycle protein [K03588; EC 2.4.99.28]
- D0C37_16280: FtsW/RodA/SpoVE family cell cycle protein [K03588; EC 2.4.99.28]
- ftsW (D0C37_25855): putative lipid II flippase FtsW [K03588; EC 2.4.99.28]
- rodA (D0C37_23420): rod shape-determining protein RodA [K05837; EC 2.4.99.28]
- mrdA (D0C37_23415): penicillin-binding protein 2 [K05515; EC 3.4.16.4]
- D0C37_25830: penicillin-binding protein 2 [K03587; EC 3.4.16.4]
- D0C37_09205: penicillin-binding protein 2 [K05364]
- D0C37_16285: penicillin-binding protein 2 [K05364]
- D0C37_12765: D-alanyl-D-alanine carboxypeptidase [K07258; EC 3.4.16.4]
- D0C37_16125: D-alanyl-D-alanine carboxypeptidase [K07258; EC 3.4.16.4]
- D0C37_21275: DUF5136 domain-containing protein [K07258; EC 3.4.16.4]
- D0C37_31800: D-alanyl-D-alanine carboxypeptidase [K07258; EC 3.4.16.4]
- dacB (D0C37_18820): D-alanyl-D-alanine carboxypeptidase/D-alanyl-D-alanine-endopeptidase [K07259; EC 3.4.16.4, 3.4.21.-]
